# Aminobenzoate degradation - Klebsiella africana
KEGG pathway kar00627
Organism: Klebsiella africana (Prokaryotes > Bacteria > Enterobacteria > Klebsiella)
The steps and any description are KEGG's general ones. This genome's genes are matched to them by orthology.
Class: Metabolism > Xenobiotics biodegradation and metabolism

[Reactions]
  Benzoyl phosphate => Benzoate. Benzoyl phosphate + H2O <=> Benzoate + Orthophosphate (R01421, EC 3.6.1.7). Catalysed by acylphosphatase: yccX (LGL98_16275).
  4-Hydroxybenzaldehyde => 4-Hydroxybenzoate. 4-Hydroxybenzaldehyde + NAD+ + H2O <=> 4-Hydroxybenzoate + NADH + H+ (R01293, EC 1.2.1.28). Catalysed by benzaldehyde dehydrogenase (NAD): LGL98_11390.
  Benzaldehyde => Benzoate. Benzaldehyde + NAD+ + H2O <=> Benzoate + NADH + H+ (R01419, EC 1.2.1.28). Catalysed by benzaldehyde dehydrogenase (NAD): LGL98_11390.
  Phenol => 4-Hydroxybenzoate. 4-Hydroxybenzoate <=> Phenol + CO2 (R01238, EC 4.1.1.61). Catalysed by vanillate/4-hydroxybenzoate decarboxylase subunit C: LGL98_05195; flavin prenyltransferase: LGL98_05190, LGL98_07270; vanillate/4-hydroxybenzoate decarboxylase subunit D: LGL98_05200.
  Crotonoyl-CoA => (S)-3-Hydroxybutanoyl-CoA. (S)-3-Hydroxybutanoyl-CoA <=> Crotonoyl-CoA + H2O (R03026, EC 4.2.1.17). Catalysed by enoyl-CoA hydratase: LGL98_13940.
  Gallate => 1,2,3-Trihydroxybenzene. Gallate <=> 1,2,3-Trihydroxybenzene + CO2 (R03247, EC 4.1.1.59). Catalysed by gallate decarboxylase subunit C: LGL98_15390.
  3-Hydroxy-5-oxohexanoate => 3-Hydroxy-5-oxohexanoyl-CoA. 3-Hydroxy-5-oxohexanoate + Acetyl-CoA <=> 3-Hydroxy-5-oxohexanoyl-CoA + Acetate (R07832, EC 2.8.3.8). Catalysed by acetate CoA/acetoacetate CoA-transferase alpha subunit: LGL98_12540; acetate CoA/acetoacetate CoA-transferase beta subunit: LGL98_12545.
  Gallate => (1E)-4-Oxobut-1-ene-1,2,4-tricarboxylate. Gallate + Oxygen <=> (1E)-4-Oxobut-1-ene-1,2,4-tricarboxylate (R09565, EC 1.13.11.57). Catalysed by gallate dioxygenase: LGL98_00265.
